MapMan bin: RNA biosynthesis > transcriptional regulation > bZIP  transcription factor superfamily > TGA transcription factor activity > transcription factor (TGA)
Species: Magnolia biondii
Database: MapMan bin assignment (PLAZA 5.0)
Identifier: 15.5.4.4.1
Parent bin: RNA biosynthesis > transcriptional regulation > bZIP  transcription factor superfamily > TGA transcription factor activity

Genes assigned to this bin (9):
- MBI01_g15749_MAGBIO
- MBI13_g08982_MAGBIO
- MBI19_g20795_MAGBIO
- MBI12_g16731_MAGBIO
- MBI17_g10313_MAGBIO
- MBI04_g14273_MAGBIO
- MBI05_g01290_MAGBIO
- MBI02_g13006_MAGBIO
- MBI02_g41252_MAGBIO
